Phosphatidylglycerol biosynthesis in Coptotermes formosanus

Class: Phospholipid metabolism. Proteins placed by automatic annotation (unreviewed entries).

Sub-pathway: phosphatidylglycerol from CDP-diacylglycerol
Step 1 of 2: CDP-diacylglycerol--glycerol-3-phosphate 1-phosphatidyltransferase (EC 2.7.8.5). Genes: Cfor_06362 (A0A6L2PK13)
  a CDP-1,2-diacyl-sn-glycerol + sn-glycerol 3-phosphate = a 1,2-diacyl-sn-glycero-3-phospho-(1'-sn-glycero-3'-phosphate) + CMP + H(+) [RHEA:12593]
